Organism: Poseidonocella pacifica. Proteins placed by automatic annotation (unreviewed entries).

Sub-pathway: (S)-malate from isocitrate
Step 2 of 2: malate synthase (EC 2.3.3.9). Genes: glcB (SAMN05421688_0670, A0A1I0VIC7)
  glyoxylate + acetyl-CoA + H2O = (S)-malate + CoA + H(+) [RHEA:18181]

Pathway: glyoxylate cycle (carbohydrate metabolism) in Poseidonocella pacifica.
